# Flagellar assembly - Piscinibacter gummiphilus
KEGG pathway rgu02040
Organism: Piscinibacter gummiphilus (Prokaryotes > Bacteria > Betaproteobacteria > Piscinibacter)
Genes are placed on KEGG's reference pathway by orthology. The organism may not use every step.
Class: Cellular Processes > Cell motility

Genes
* A4W93_05080: hypothetical protein [K02408]
* A4W93_16005: flagellar hook-basal body complex protein FliE [K02408]
* A4W93_20340: flagellar hook-basal body protein [K02408]
* A4W93_05085: hypothetical protein [K02409]
* A4W93_16000: flagellar MS-ring protein [K02409]
* A4W93_20335: flagellar M-ring protein FliF [K02409]
* fliG (A4W93_15995): flagellar motor switch protein G [K02410]
* fliG (A4W93_20330): flagellar motor switch protein FliG [K02410]
* A4W93_05095: hypothetical protein [K02411]
* A4W93_20325: hypothetical protein [K02411]
* fliI (A4W93_05100): EscN/YscN/HrcN family type III secretion system ATPase [K02412; EC 7.4.2.8]
* fliI (A4W93_15985): flagellar protein export ATPase FliI [K02412; EC 7.4.2.8]
* A4W93_20320: flagellar protein export ATPase FliI [K02412; EC 7.4.2.8]
* A4W93_20315: hypothetical protein [K02413]
* A4W93_15960: hypothetical protein [K02414]
* A4W93_20310: hypothetical protein [K02414]
* A4W93_15955: flagellar basal body protein [K02415]
* A4W93_20305: flagellar basal body rod protein [K02415]
* A4W93_15850: hypothetical protein [K02416]
* fliM (A4W93_20300): flagellar motor switch protein FliM [K02416]
* A4W93_05130: hypothetical protein [K02417]
* A4W93_15845: flagellar motor switch protein FliN [K02417]
* A4W93_20295: flagellar motor switch protein FliN [K02417]
* A4W93_20290: flagellar biogenesis protein [K02418]
* A4W93_28645: hypothetical protein [K02418]
* A4W93_05140: flagellar biosynthetic protein FliP [K02419]
* A4W93_15840: flagellar biosynthesis protein flip [K02419]
* fliP (A4W93_20285): flagellar biosynthetic protein FliP [K02419]
* A4W93_05025: hypothetical protein [K02420]
* A4W93_15835: flagellar biosynthetic protein FliQ [K02420]
* A4W93_20280: flagellar biosynthetic protein FliQ [K02420]
* A4W93_05030: hypothetical protein [K02421]
* A4W93_15830: flagellar biosynthetic protein FliR [K02421]
* A4W93_20275: flagellar biosynthetic protein FliR [K02421]
* A4W93_05040: flagellar biosynthesis protein FlhA [K02400]
* A4W93_15820: flagellar biosynthesis protein FlhA [K02400]
* A4W93_20445: flagellar biosynthesis protein FlhA [K02400]
* A4W93_05035: hypothetical protein [K02401]
* A4W93_15825: flagellar biosynthetic protein FlhB [K02401]
* A4W93_20450: flagellar biosynthetic protein FlhB [K02401]
* A4W93_05055: hypothetical protein [K02386]
* A4W93_15920: flagellar biosynthesis protein FlgA [K02386]
* A4W93_17815: hypothetical protein [K02386]
* A4W93_05070: hypothetical protein [K02387]
* A4W93_15915: flagellar basal-body rod protein FlgB [K02387]
* A4W93_17810: flagellar biosynthesis protein FlgB [K02387]
* A4W93_05075: hypothetical protein [K02388]
* A4W93_15910: flagellar basal-body rod protein FlgC [K02388]
* A4W93_17805: flagellar basal-body rod protein FlgC [K02388]
* A4W93_05115: hypothetical protein [K02389]
* A4W93_15905: flagellar basal body rod modification protein [K02389]
* A4W93_17800: hypothetical protein [K02389]
* A4W93_05120: hypothetical protein [K02390]
* A4W93_15900: flagellar biosynthesis protein FlgE [K02390]
* flgE (A4W93_17795): flagellar biosynthesis protein FlgE [K02390]
* A4W93_05045: hypothetical protein [K02391]
* A4W93_15895: flagellar biosynthesis protein FlgF [K02391]
* flgF (A4W93_17790): flagellar biosynthesis protein FlgF [K02391]
* A4W93_05050: hypothetical protein [K02392]
* flgG (A4W93_15890): flagellar basal-body rod protein FlgG [K02392]
* flgG (A4W93_17785): flagellar basal-body rod protein FlgG [K02392]
* A4W93_05060: hypothetical protein [K02393]
* A4W93_08120: flagellar biosynthesis protein FlgH [K02393]
* flgH (A4W93_15885): flagellar basal body L-ring protein [K02393]
* A4W93_17780: flagellar biosynthesis protein FlgH [K02393]
* A4W93_05065: flagellar biosynthesis protein FlgI [K02394]
* A4W93_15880: flagellar biosynthesis protein FlgI [K02394]
* A4W93_17775: flagellar biosynthesis protein FlgI [K02394]
* A4W93_15875: hypothetical protein [K02395]
* A4W93_15925: hypothetical protein [K02395]
* A4W93_17770: glucosaminidase [K02395]
* A4W93_15870: flagellar hook-associated protein FlgK [K02396]
* A4W93_17765: flagellar hook protein [K02396]
* A4W93_15865: flagellar biosynthesis protein FlgL [K02397]
* A4W93_17760: flagellar hook protein [K02397]
* A4W93_15735: Lateral flagellin [K02406]
* A4W93_15740: Lateral flagellin [K02406]
* A4W93_15745: Lateral flagellin [K02406]
* A4W93_15795: Lateral flagellin [K02406]
* A4W93_17870: flagellin [K02406]
* A4W93_17875: flagellin [K02406]
* A4W93_17880: flagellin [K02406]
* A4W93_15975: lateral flagellar hook-associated protein 2 [K02407]
* A4W93_17865: hypothetical protein [K02407]
* A4W93_15970: flagellar export chaperone FliS [K02422]
* A4W93_17845: flagellar export chaperone FliS [K02422]
* A4W93_17840: flagellar export protein FliJ [K02423]
* A4W93_15945: flagellar motor stator protein MotA [K02556]
* A4W93_17900: flagellar motor stator protein MotA [K02556]
* A4W93_15940: histidine kinase [K02557]
* A4W93_17905: flagellar motor protein MotB [K02557]
* A4W93_15935: flagellar biosynthesis anti-sigma factor FlgM [K02398]
* A4W93_17820: hypothetical protein [K02398]
* A4W93_15930: hypothetical protein [K02399]
* A4W93_24690: cysteine ABC transporter substrate-binding protein [K02424]
* A4W93_01485: hypothetical protein [K03086]
* A4W93_13425: RNA polymerase sigma factor RpoD [K03086]
* A4W93_17890: flagellar transcriptional regulator FlhD [K02403]
* A4W93_17895: transcriptional regulator FlhC [K02402]
* A4W93_02135: RNA polymerase factor sigma-54 [K03092]
* A4W93_14505: RNA polymerase sigma-54 factor [K03092]
* A4W93_15285: RNA polymerase sigma-54 factor [K03092]
* A4W93_02355: hypothetical protein [K02405]
* A4W93_05145: hypothetical protein [K02405]
* A4W93_15950: RNA polymerase sigma factor FliA [K02405]
* fliA (A4W93_20430): RNA polymerase sigma factor FliA [K02405]
